Neuroinflammation
Organism: Bos taurus. WikiPathways WP4919.
This pathway was inferred from Homo sapiens pathway WP4919.gpml (WP4919_r140179) with a 82.0% conversion rate.
Classified as: regulatory pathway pertinent to the brain; neuron; stress response pathway; signaling pathway

Neuroinflammation is inflammation specific to parts of the central nervous system. It can be triggered by external or internal factors, such as UV damage, inflammatory cytokines and oxidative stress. Stress on the cell leads to activation of inflammatory response pathways that involve several transcription factors such as AP-1 and NFkB, which will lead to the transcription of several proteins and/or cytokines.

Interactions:
- Oxidative Stress, inflammatory cytokines, UV leads to TLR4
- Oxidative Stress, inflammatory cytokines, UV leads to PI3K
- Oxidative Stress, inflammatory cytokines, UV leads to MAPK8
- Oxidative Stress, inflammatory cytokines, UV leads to MAPK14
- TLR4 leads to MAPK8
- MAPK8 leads to JUN [nucleus]
- JUN [nucleus] binds FOS:JUN complex
- FOS:JUN complex -> (COX2, COX1) (transcription/translation)
- PI3K leads to MTOR
- PI3K leads to AKT
- MTOR leads to CHUK
- CHUK binds (ASCC1, RELA, NFKBIA)
- (ASCC1, RELA, NFKBIA) modifies (ASCC1, RELA, NFKBIA)
- (ASCC1, RELA, NFKBIA) leads to nucleus
- (ASCC1, RELA, NFKBIA) leads to Proteolysis and IkB degradation
- AKT leads to CHUK
- MAPK14 is converted to AKT
- MAPK14 -> NOS2 (transcription/translation)
- NOS2 leads to (Calmodulin, Ca²⁺)
- mitochondria leads to [ROS]
- [ROS] is converted to ASCC1:RELA complex
- ASCC1:RELA complex -> Cytokines (transcription/translation)
- ASCC1:RELA complex -> COX2 (transcription/translation) (PMID 29158945)
- L-arginine + NADPH + O₂ leads to NO + L-citrulline + NADP+
- NO + H₂O leads to Nitrate + O₂
- Nitrate + NADPH leads to Nitrite + NADP+ (catalysed by Nitrate reductase)

Also drawn, without a connecting line: 2xASCC1 complex; 2xRELA complex; NFKBIA; TNF-α; IL-1B

Genes and proteins (13): MAPK8, COX2, ASCC1, RELA, COX1, JUN, FOS, CHUK, MAPK14, NOS2, MTOR, NFKBIA, TLR4

Metabolites: Calmodulin (CHEBI:3324), L-arginine (CHEBI:16467), NADPH (CHEBI:16474), Nitrate (CHEBI:48107), Ca²⁺ (CHEBI:29108), Nitrite (CHEBI:16301), NO (CHEBI:16480), O₂ (CHEBI:15379), L-citrulline (CHEBI:57743), NADP+ (CHEBI:18009), H₂O (CHEBI:15377)

Linked pathways: ROS
Diagram labels: AP-1; NF-κB; Ubiquination and phosphorylation; Proteins
Literature for components:
- MAPK14: PMID 25012593
References:
- Shabab T et al. (2017) Neuroinflammation pathways: a general review. Int J Neurosci. PMID 27412492
- Liu T et al. (2017) NF-κB signaling in inflammation. Signal Transduct Target Ther. PMID 29158945
- Xing B et al. (2015) Inhibition of neuronal p38α, but not p38β MAPK, provides neuroprotection against three different neurotoxic insults. J Mol Neurosci. PMID 25012593